Pyridoxal 5'-phosphate salvage in Mycolicibacterium helvum

Class: Cofactor metabolism. Proteins placed by automatic annotation (unreviewed entries).

Sub-pathway: pyridoxal 5'-phosphate from pyridoxine 5'-phosphate
Step 1 of 1: pyridoxal 5'-phosphate synthase (EC 1.4.3.5). Genes: pdxH (MHEL_30730, A0A7I7T756)
  pyridoxine 5'-phosphate + O2 = pyridoxal 5'-phosphate + H2O2 [RHEA:15149]
  pyridoxamine 5'-phosphate + O2 + H2O = pyridoxal 5'-phosphate + H2O2 + NH4(+) [RHEA:15817]
